Organism: Tsukamurella sputi. Proteins placed by automatic annotation (unreviewed entries).

Sub-pathway: FAD from FMN
Step 1 of 1: FAD synthase (EC 2.7.7.2); riboflavin kinase (EC 2.7.1.26). Genes: FK268_07960 (A0A5C5RSA8)
  FMN + ATP + H(+) = FAD + diphosphate [RHEA:17237]
  riboflavin + ATP = FMN + ADP + H(+) [RHEA:14357]

Pathway: FAD biosynthesis (cofactor biosynthesis) in Tsukamurella sputi.
